Butirosin and neomycin biosynthesis in Theileria parva strain Muguga
Subsystem of Path2Models BMID000000140504, a genome-scale metabolic model of Theileria parva strain Muguga. It holds 1 reaction and 1 gene.
The model assigns no subsystems; reactions are grouped by the KEGG pathway of their KEGG reaction, so a group may be only a fragment of its pathway. Arrows are two-way because the pipeline did not curate directions.

- H(+) + beta-D-glucose 6-phosphate(2-) + ADP <=> ATP + D-glucopyranose in the intracellular. ATP:D-glucose 6-phosphotransferase (EC 2.7.1.1, 2.7.1.2), encoded by HK [TP01_0043] or HK [TP01_0045]. KEGG R00299.